Organism: Bacteroides finegoldii DSM 17565
Category: Metabolite Pathway / Metabolic
Propagated by homology from SMP0001037

## Description
Fatty acid oxidation is also known as beta-oxidation. Fatty acids are an important energy source because they are anhydrous and can be reduced. Fatty acids are good sources of energy as they yield more energy than carbohydrates. The fatty acid oxidation pathway degrades fatty acids into acetyl-CoA under anaerobic and aerobic conditions. Enzymes of this pathway can process short and long chain fatty acids. The first step in the pathway is the conversion of acyl-CoA to enoyl-CoA. The pathway continues in a cycle, each turn removing two carbon atoms from the input acyl-CoA to produce acetyl-CoA. Each turn also produces NADH.

## Proteins
3-oxoacyl-[acyl-carrier-protein] synthase 2

## Genes in the diagram
menB, BACFIN_07784, fabF, BACFIN_05596

## Compounds and other labels in the diagram
(2E)-Tetradecenoyl-CoA; 3-Hydroxytetradecanoyl-CoA; 3-Oxotetradecanoyl-CoA; Acetyl-CoA; Adenosine monophosphate; Adenosine triphosphate; an oxidized electron-transfer flavoprotein ; Coenzyme A; Fatty acid; Hydrogen Ion; Lauroyl-CoA; Myristic acid; NAD; NADH; Reduced electron-transfer flavoprotein; Tetradecanoyl-CoA ; Water

## Reactions among these elements
1. Tetradecanoyl-CoA  + Hydrogen Ion + an oxidized electron-transfer flavoprotein  => Reduced electron-transfer flavoprotein + (2E)-Tetradecenoyl-CoA

Pathway: Fatty Acid Oxidation (Myristate) (SMP0374466, PW380391)